Mureine biosynthesis in Frigoribacterium NBH87

Genome GCF_014217665.1 (Actinomycetota); 11 of 11 orthologous groups present.

- MurA, UDP-N-acetylglucosamine enolpyruvyl transferase (COG0766; EC 2.5.1.7): F1C15_RS14550 (WP_185232030.1, 455 aa)
- MurB, UDP-N-acetylmuramate dehydrogenase (COG0812; 1.3.1.98): F1C15_RS13465 (WP_185234372.1, 354 aa)
- MurC, UDP-N-acetylmuramate-alanine ligase (COG0773; EC 6.3.2.8): F1C15_RS02480 (WP_185232751.1, 476 aa)
- MurD, UDP-N-acetylmuramoylalanine-D-glutamate ligase (COG0771; EC 6.3.2.9): F1C15_RS02495 (WP_185232757.1, 523 aa)
- MurE, UDP-N-acetylmuramyl tripeptide synthase (COG0769; EC 6.3.2.13): F1C15_RS02510 (WP_056055090.1, 517 aa)
- MurF, UDP-N-acetylmuramyl pentapeptide synthase (COG0770; EC 6.3.2.10): F1C15_RS01330 (WP_185232565.1, 419 aa), F1C15_RS02505 (WP_185232759.1, 468 aa)
- Rfe, UDP-N-acetylmuramyl pentapeptide phosphotransferase/UDP-N-acetylglucosamine-1-phosphate transferase (COG0472; EC 2.7.8.13): F1C15_RS02500 (WP_056055088.1, 367 aa), F1C15_RS15435 (WP_185232246.1, 423 aa)
- MurG, UDP-N-acetylglucosamine:LPS N-acetylglucosamine transferase (COG0707; EC 2.4.1.227): F1C15_RS02485 (WP_185232753.1, 387 aa)
- MurI, Glutamate racemase (COG0796; EC 5.1.1.3): F1C15_RS04670 (WP_056056524.1, 284 aa)
- DdlA, D-alanine-D-alanine ligase (COG1181; EC 6.3.2.4): F1C15_RS09105 (WP_185230703.1, 319 aa), F1C15_RS14565 (WP_185232032.1, 386 aa)
- Alr, Alanine racemase (COG0787; EC 5.1.1.1): F1C15_RS07280 (WP_185233860.1, 401 aa), F1C15_RS07285 (WP_185233862.1, 365 aa)
